Organism: Allorhizobium borbori. Proteins placed by automatic annotation (unreviewed entries).

Sub-pathway: XMP from xanthine
Step 1 of 1: xanthine phosphoribosyltransferase (EC 2.4.2.22); hypoxanthine phosphoribosyltransferase (EC 2.4.2.8). Genes: gpt (GGQ66_001133, A0A7W6JZY4)
  XMP + diphosphate = xanthine + 5-phospho-alpha-D-ribose 1-diphosphate [RHEA:10800]
  IMP + diphosphate = hypoxanthine + 5-phospho-alpha-D-ribose 1-diphosphate [RHEA:17973]
  GMP + diphosphate = guanine + 5-phospho-alpha-D-ribose 1-diphosphate [RHEA:25424]

Pathway: XMP biosynthesis via salvage pathway (purine metabolism) in Allorhizobium borbori.
